Pyrimidine biosynthesis in Acaryochloris marina MBIC11017

Genome GCF_000018105.1 (Cyanobacteriota); 10 of 10 orthologous groups present.

- PyrB, Asparta (COG0540; Hte carbamoyltransferase, catalytic subunit): AM1_RS08415 (WP_012162405.1, 323 aa)
- PyrC, Dihydroorotase (COG0418; EC 3.5.2.3): AM1_RS25525 (WP_012165814.1, 345 aa)
  (S)-dihydroorotate + H2O = N-carbamoyl-L-aspartate + H(+)
- AllB, Dihydroorotase (COG0044; EC 3.5.2.3): AM1_RS16225 (WP_012163965.1, 424 aa), AM1_RS31075 (WP_012167052.1, 447 aa)
  (S)-dihydroorotate + H2O = N-carbamoyl-L-aspartate + H(+)
- PyrD, Dihydroorotate dehydrogenase (COG0167; EC 1.3.5.2): AM1_RS07315 (WP_012162181.1, 374 aa), AM1_RS33995 (WP_012167735.1, 339 aa)
  (S)-dihydroorotate + a quinone = orotate + a quinol
- PyrE, Orotate phosphoribosyltransferase (COG0461; EC 2.4.2.10): AM1_RS01770 (WP_041658699.1, 172 aa)
  orotidine 5'-phosphate + diphosphate = orotate + 5-phospho-alpha-D-ribose 1-diphosphate
- PyrF, Orotidine-5'-phosphate decarboxylase (COG0284; EC 4.1.1.23): AM1_RS19780 (WP_012164671.1, 240 aa)
  orotidine 5'-phosphate + H(+) = UMP + CO2
- Adk, Adenylate kinase (COG0563; EC 2.7.4.3): AM1_RS09260 (WP_012162573.1, 172 aa), AM1_RS10875 (WP_012162888.1, 187 aa), AM1_RS21380 (WP_012164973.1, 186 aa), AM1_RS27480 (WP_012166219.1, 180 aa)
  AMP + ATP = 2 ADP
- PyrH, Uridylate kinase (COG0528; EC 2.7.4.22): AM1_RS24910 (WP_012165694.1, 242 aa)
  UMP + ATP = UDP + ADP
- Ndk, Nucleoside diphosphate kinase (COG0105; EC 2.7.4.6): AM1_RS16945 (WP_012164102.1, 149 aa)
  (1) a ribonucleoside 5'-diphosphate + ATP = a ribonucleoside 5'-triphosphate + ADP. (2) a 2'-deoxyribonucleoside 5'-diphosphate + ATP = a 2'-deoxyribonucleoside 5'-triphosphate + ADP
- PyrG, CTP synthase (UTP-ammonia lyase) (COG0504; EC 6.3.4.2): AM1_RS13200 (WP_012163348.1, 555 aa)
  UTP + L-glutamine + ATP + H2O = CTP + L-glutamate + ADP + phosphate + 2 H(+)
